One subsystem of 701042.4 (emmamglass/ProbioticsAndWomensHealth), a genome-scale metabolic model of Mycobacterium marseillense: 14 reactions and 25 genes.
The model file names no subsystems; reactions are grouped by the subsystem or pathway that their identifiers have in BiGG, VMH, KEGG or MetaCyc, so a group may be only a fragment of its pathway.
Gene identifiers with a prefix, such as mmal:CKJ54_23940, appear to be sequence matches in KEGG and can belong to other species.

1. Maltose alpha-D-glucosylmutase, EC 5.4.99.16
   Maltose <-> TRHL  (cytosol)
   Genes: mmal:CKJ54_23940

2. R06228, EC 3.1.3.12
   Trehalose 6-phosphate + H2O <-> Phosphate + TRHL  (cytosol)
   Genes: cmq:B840_10780 or pko:PKOR_19250 or mab:MAB_0578c or mmal:CKJ54_20080 or nsr:NS506_01225

3. D-Glucoside glucohydrolase, EC 3.2.1.21
   D-Glucoside + H2O <-> D-Glucose + ROH  (cytosol)
   Genes: mfol:DXT68_14260 or mmal:CKJ54_23395 or noa:BKM31_32915 or psei:GCE65_08370

4. Cellobiose Glucohydrolase, EC 3.2.1.21
   CELB + H2O <-> 2 beta-D-Glucose  (cytosol)
   Genes: mfol:DXT68_14260 or mmal:CKJ54_23395 or noa:BKM31_32915 or psei:GCE65_08370

5. 1,4-alpha-D-Glucan:orthophosphate alpha-D-glucosyltransferase, EC 2.4.1.1
   Amylose + Glucose-1-phosphate <-> Phosphate + Starch  (cytosol)
   Genes: mmal:CKJ54_12555 or mmal:CKJ54_06810 or mlu:Mlut_11750

6. maltose glucohydrolase, EC 3.2.1.20
   H2O + Maltose <-> 2 ALPHA-D-GLUCOSE  (cytosol)
   Genes: dco:SAMEA4475696_1400 or mmal:CKJ54_07545

7. Alpha,Alpha-Trehalose:Orthophosphate Beta-D-Glucosyltransferase, EC 2.4.1.64
   beta-D-Glucose 1-phosphate + ALPHA-D-GLUCOSE -> Phosphate + TRHL  (cytosol)
   Genes: mmal:CKJ54_20185

8. R06088, EC 3.2.1.20, 3.2.1.26, 3.2.1.48
   H2O + Sucrose <-> ALPHA-D-GLUCOSE + FRUCTOSE  (cytosol)
   Genes: dco:SAMEA4475696_1400 or mmal:CKJ54_07545

9. Hexokinase, EC 2.7.1.1, 2.7.1.4
   FRUCTOSE + ATP <-> ADP + H+ + 6-O-phosphonato-beta-D-fructofuranose  (cytosol)
   Genes: micg:GJV80_01630 or mmal:CKJ54_04595

10. Adenosine Diphosphate Glucose Pyrophosphorylase, EC 2.7.7.27
   ATP + Glucose-1-phosphate -> ADPglucose + PPi  (cytosol)
   Genes: mmal:CKJ54_06160

11. UDP glucuronic epimerase, EC 5.1.3.6
   UDPglucuronate <-> UDPgalacturonate  (cytosol)
   Genes: mmal:CKJ54_11745 or deo:CAY53_10930 or mmal:CKJ54_03930

12. Udpglucose:D-Glucose-6-Phosphate 1-Alpha-D-Glucosyltransferase, Nucleus, EC 2.4.1.15
   UDP-glucose + 6-O-phosphonato-alpha-D-glucopyranose <-> UDP + Trehalose 6-phosphate  (cytosol)
   Genes: mmal:CKJ54_02805

13. ATP:alpha-maltose 1-phosphotransferase, EC 2.7.1.175
   ATP + Maltose <-> 4-O-alpha-D-glucopyranosyl-1-O-phosphonato-alpha-D-glucopyranose + ADP + H+  (cytosol)
   Genes: mmal:CKJ54_23935

14. beta-D-Glucose 1-phosphate 1,6-phosphomutase, EC 5.4.2.6
   beta-D-Glucose 1-phosphate <-> beta-D-Glucose 6-phosphate  (cytosol)
   Genes: ttr:Tter_0876

Genes: mmal:CKJ54_23940, mfol:DXT68_14260, mmal:CKJ54_23395, noa:BKM31_32915, psei:GCE65_08370, mmal:CKJ54_20185, micg:GJV80_01630, mmal:CKJ54_04595, mmal:CKJ54_12555, mmal:CKJ54_06810, mlu:Mlut_11750, cmq:B840_10780, pko:PKOR_19250, mab:MAB_0578c, mmal:CKJ54_20080, nsr:NS506_01225, dco:SAMEA4475696_1400, mmal:CKJ54_07545, mmal:CKJ54_06160, mmal:CKJ54_11745, deo:CAY53_10930, mmal:CKJ54_03930, mmal:CKJ54_02805, mmal:CKJ54_23935, ttr:Tter_0876

Subsystem: Starch and sucrose metabolism